Organism: Brassica rapa
Source: MapMan bin assignment (PLAZA 5.0)

Genes assigned to this bin (1):
- BraA01t03215Z

MapMan bin: DNA damage response > mismatch repair (MMR) > MSH2-x mismatch repair heterodimer components > component MSH7
Identifier: 14.7.1.4
Parent bin: DNA damage response > mismatch repair (MMR) > MSH2-x mismatch repair heterodimer components
